EMBL GEMs Corynebacterium kutscheri DSM 20755: Oxidative Phosphorylation
Organism: Corynebacterium kutscheri DSM 20755
9 reactions and 14 genes.
The model file names no subsystems; reactions are grouped by the subsystem or pathway that their identifiers have in BiGG, VMH, KEGG or MetaCyc, so a group may be only a fragment of its pathway.

1. Calcium transport via ABC system (CA2abc), EC 3.6.3.8
   ATP [cytosol] + H2O [cytosol] + Calcium [extracellular space] → ADP [cytosol] + Calcium [cytosol] + H+ [cytosol] + Phosphate [cytosol]

2. L-Lactate dehydrogenase (ubiquinone) (L_LACD2), EC 1.1.2.3
   L-Lactate + Ubiquinone-8 → Pyruvate + Ubiquinol-8  (cytosol)
   Genes: WP_046440042.1 and WP_046440044.1 and WP_083966441.1

3. L-Lactate dehydrogenase (menaquinone) (L_LACD3), EC 1.1.2.3
   L-Lactate + Menaquinone 8 → Menaquinol 8 + Pyruvate  (cytosol)
   Genes: WP_046440042.1 and WP_046440044.1 and WP_083966441.1

4. NADH dehydrogenase (ubiquinone-8 ) (NADH5)
   H+ + NADH + Ubiquinone-8 → NAD+ + Ubiquinol-8  (cytosol)
   Genes: WP_046439337.1

5. Nitrate reductase (Ubiquinol-8) (NO3R1)
   2 H+ [cytosol] + Nitrate [cytosol] + Ubiquinol-8 [cytosol] → H2O [cytosol] + Nitrite [cytosol] + Ubiquinone-8 [cytosol] + 2 H+ [extracellular space]

6. QRr
   H+ + NADPH + Ubiquinone → NADP+ + Ubiquinol  (cytosol)
   Genes: WP_046438329.1

7. Thioredoxin reductase (NADPH) (TRDR), EC 1.8.1.9
   H+ + NADPH + Oxidized thioredoxin → NADP+ + Reduced thioredoxin  (cytosol)
   Genes: WP_046440958.1 or WP_046440960.1

8. CYO1a
   2 H+ [cytosol] + 2 Ferricytochrome c [cytosol] + Ubiquinol [cytosol] → 2 H+ [extracellular space] + 2 Ferrocytochrome c C42H53FeN8O6S2 [cytosol] + Ubiquinone [cytosol]
   Genes: WP_046439943.1 and WP_046439944.1 and WP_046439945.1

9. CYO1b
   0.5 O2 + 2 Ferrocytochrome c C42H53FeN8O6S2 → H2O + 2 Ferricytochrome c  (cytosol)
   Genes: WP_046438953.1 and WP_046439953.1 and WP_046441254.1 and WP_083966517.1

Genes: WP_046439943.1, WP_046439944.1, WP_046439945.1, WP_046438953.1, WP_046439953.1, WP_046441254.1, WP_083966517.1, WP_046440042.1, WP_046440044.1, WP_083966441.1, WP_046439337.1, WP_046438329.1, WP_046440958.1, WP_046440960.1